Organism: Brassica napus
Source: MapMan bin assignment (PLAZA 5.0)

Genes assigned to this bin (4):
C08p18520, A09p59990, A08p30450, C08p43440

MapMan bin: Protein translocation > mitochondrion > inner mitochondrion membrane TIM22 insertion system > component Tim22
Identifier: 23.2.4.1
Parent bin: Protein translocation > mitochondrion > inner mitochondrion membrane TIM22 insertion system
